Phosphatidylethanolamine biosynthesis in Novosphingobium nitrogenifigens DSM 19370

Class: Phospholipid metabolism. Proteins placed by automatic annotation (unreviewed entries).

Sub-pathway: phosphatidylethanolamine from CDP-diacylglycerol
Step 2 of 2: phosphatidylserine decarboxylase (EC 4.1.1.65). Genes: psd (Y88_3028, F1ZC91)
  a 1,2-diacyl-sn-glycero-3-phospho-L-serine + H(+) = a 1,2-diacyl-sn-glycero-3-phosphoethanolamine + CO2 [RHEA:20828]
